Pathway: mTOR signaling pathway - Leptopilina boulardi
KEGG pathway lbd04150
Organism: Leptopilina boulardi (Eukaryotes > Animals > Insects > Hymenoptera)
The steps and any description are KEGG's general ones. This genome's genes are matched to them by orthology.
Only part of this genome's gene assignments is listed here.
Class: Environmental Information Processing > Signal transduction

Interactions and regulation (reference wiring, genes placed by orthology)
- mio group (mio, Nup44A, Wdr24, Wdr59, Sec13) inhibits Iml1/Nprl2/Nprl3.
- Iml1/Nprl2/Nprl3 inhibits RagA-B.
- RagA-B binds RagC-D.
- mnd binds CD98hc.
- AMP activates AMPKalpha.
- AMPKalpha activates the complex of Tsc1/gig + TBC1d7 by phosphorylation.
- AMPKalpha inhibits Tor by phosphorylation.
- The complex of Tsc1/gig + TBC1d7 inhibits Rheb.
- Rheb activates Tor.
- Tor binds Lst8, raptor and Tti1.
- Tor activates CLIP-190, 127281853 [GRB10], Lpin and S6k/127290636 [RPS6KB] by phosphorylation.
- Tor inhibits Atg1 and Thor by phosphorylation.
- S6k/127290636 [RPS6KB] activates eIF4B and RpS6 by phosphorylation.
- The complex of Lkb1 + 127279073 [STRADA] + Mo25 activates AMPKalpha by phosphorylation.
- Vha55 group (Vha55, Vha44, Vha36-1, Vha26, Vha14-1, Vha13, VhaSFD) activates Lamtor1 group (Lamtor1, Lamtor2, Lamtor3, Lamtor4, Lamtor5).
- Lamtor1 group activates the complex of RagA-B + RagC-D.
- The complex of RagA-B + RagC-D activates Tor.
- BHD activates the complex of RagA-B + RagC-D.
- Skp2 inhibits RagA-B by ubiquitination.
- wg group (wg, Wnt10, 127282016 [WNT4], 127281295 [WNT7]) activates the complex of fz group (fz, fz2, 127277521 [FZD4], 127290935 [FZD9_10]) + arr.
- The complex of fz group + arr activates dsh.
- dsh inhibits 127286927 [GSK3B].
- 127286927 [GSK3B] activates the complex of Tsc1/gig + TBC1d7 by phosphorylation.
- fz group binds arr.
- Pten inhibits Phosphatidylinositol-3,4,5-trisphosphate by phosphorylation.
- Phosphatidylinositol-3,4,5-trisphosphate activates Pdk1.
- Pdk1 activates Akt by phosphorylation.
- Akt inhibits the complex of Tsc1/gig + TBC1d7 by phosphorylation.
- 127280644 [IGF1]/127280645 [INS] activates InR-2.
- InR-2 activates drk.
- drk activates Sos.
- Sos activates Ras85D.
- Ras85D activates Raf.
- Raf activates Dsor1 by phosphorylation.
- Dsor1 activates rl by phosphorylation.
- rl activates 127277151 [RPS6KA] by phosphorylation.
- rl inhibits the complex of Tsc1/gig + TBC1d7 by phosphorylation.
- 127277151 [RPS6KA] inhibits the complex of Tsc1/gig + TBC1d7 by phosphorylation.
- 127281853 [GRB10] inhibits InR-2.
- Pi3K92E/Pi3K21B activates Phosphatidylinositol-3,4,5-trisphosphate.
- Pi3K92E/Pi3K21B activates Tor by phosphorylation.
- Tor activates Rho1 and Pkc53E by phosphorylation.

Genes
- 127282016: wingless-type MMTV integration site family, member 4 [K00408]
- 127281295: wingless-type MMTV integration site family, member 7 [K00572]
- Pi3K92E (127279254): phosphatidylinositol-4,5-bisphosphate 3-kinase catalytic subunit alpha/beta/delta [K00922; EC 2.7.1.153]
- Pten (127276721): phosphatidylinositol 3,4,5-trisphosphate 3-phosphatase and dual-specificity protein phosphatase PTEN isoform X1 [K01110; EC 3.1.3.16, 3.1.3.48, 3.1.3.67]
- Wnt10 (127279812): wingless-type MMTV integration site family, member 10 [K01357]
- VhaSFD (127277144): V-type H+-transporting ATPase subunit H [K02144]
- Vha55 (127282620): V-type H+-transporting ATPase subunit B [K02147]
- Vha44 (127280132): V-type H+-transporting ATPase subunit C [K02148]
- Vha36-1 (127276793): V-type H+-transporting ATPase subunit D [K02149]
- Vha26 (127278841): V-type H+-transporting ATPase subunit E [K02150]
- Vha14-1 (127278835): V-type H+-transporting ATPase subunit F [K02151]
- Vha13 (127290314): V-type H+-transporting ATPase subunit G [K02152]
- dsh (127283453): segment polarity protein dishevelled [K02353]
- 127277521: frizzled-4 [K02354]
- fz2 (127280781): frizzled 5/8 [K02375]
- fz (127277032): frizzled 1/7 [K02432]
- Pi3K21B (127288195): phosphoinositide-3-kinase regulatory subunit alpha/beta/delta [K02649]
- Pkc53E (127279401): protein kinase C, brain isozyme isoform X1 [K02677; EC 2.7.11.13]
- 127290935: frizzled-4-like [K02842]
- RpS6 (127287229): small subunit ribosomal protein S6e [K02991]
- arr (127278122): low density lipoprotein receptor-related protein 5/6 [K03068]
- 127286927: glycogen synthase kinase-3 beta isoform X1 [K03083; EC 2.7.11.26]
- Sos (127282493): son of sevenless [K03099]
- wg (127279810): wingless-type MMTV integration site family, member 1 [K03209]
- eIF4B (127280684): translation initiation factor 4B [K03258]
- Skp2 (127282740): F-box and leucine-rich repeat protein 1 (S-phase kinase-associated protein 2) [K03875]
- drk (127278751): growth factor receptor-bound protein 2 [K04364]
- Raf (127276695): raf homolog serine/threonine-protein kinase Raf [K04365; EC 2.7.11.1]
- Dsor1 (127285676): dual specificity mitogen-activated protein kinase kinase dSOR1 [K04368; EC 2.7.12.2]
- Lamtor3 (127280026): ragulator complex protein LAMTOR3 [K04370]
- rl (127287649): mitogen-activated protein kinase 1 [K04371; EC 2.7.11.24]
- 127277151: ribosomal protein S6 kinase 2 beta-like isoform X1 [K04373; EC 2.7.11.1]
- Akt (127283753): RAC-gamma serine/threonine-protein kinase [K04456; EC 2.7.11.1]
- Rho1 (127291534): Ras homolog gene family, member A [K04513]
- 127280645: insulin [K04526]
- InR-2 (127282065): insulin-like receptor [K04527; EC 2.7.10.1]
- S6k (127281019): ribosomal protein S6 kinase beta-1 [K04688; EC 2.7.11.1]
- 127290636: ribosomal protein S6 kinase beta-1-like [K04688; EC 2.7.11.1]
- 127280644: uncharacterized protein LOC127280644 [K05459]
- Pdk1 (127277560): 3-phosphoinositide-dependent protein kinase 1-like isoform X1 [K06276; EC 2.7.11.1]
- CD98hc (127289188): neutral and basic amino acid transport protein rBAT [K06519]
- AMPKalpha (127289619): 5'-AMP-activated protein kinase catalytic subunit alpha-2 isoform X1 [K07198; EC 2.7.11.31]
- Tor (127290534): serine/threonine-protein kinase mTOR isoform X1 [K07203; EC 2.7.11.1]
- raptor (127288023): regulatory associated protein of mTOR [K07204]
- Thor (127283432): eukaryotic translation initiation factor 4E binding protein 1 [K07205]
- Tsc1 (127288707): tuberous sclerosis 1 [K07206]
- gig (127288228): tuberin [K07207]
- Rheb (127291446): Ras homolog enriched in brain [K07208]
- Lkb1 (127288648): serine/threonine-protein kinase STK11 [K07298; EC 2.7.11.1]
- Ras85D (127288652): ras-like protein 1 [K07827]
- Lst8 (127281689): target of rapamycin complex subunit LST8 [K08266]
- Atg1 (127281068): serine/threonine-protein kinase unc-51 [K08269; EC 2.7.11.1]
- 127279073: STE20-related kinase adapter protein alpha [K08271]
- Mo25 (127284229): calcium binding protein 39 [K08272]
- BHD (127290208): folliculin [K09594]
- CLIP-190 (127287732): restin homolog isoform X1 [K10421]
- mnd (127277204): large neutral amino acids transporter small subunit 2 [K13780]
- Sec13 (127287499): protein transport protein SEC13 [K14004]
- Nup44A (127280517): nucleoporin SEH1 [K14299]
- Lpin (127283165): phosphatidate phosphatase LPIN3 isoform X1 [K15728; EC 3.1.3.4]
- RagA-B (127283996): Ras-related GTP-binding protein A/B [K16185]
- RagC-D (127280377): Ras-related GTP-binding protein C/D [K16186]
- Lamtor5 (127287006): ragulator complex protein LAMTOR5 [K16344]
- 127281853: growth factor receptor-bound protein 10 [K20064]
- TBC1d7 (127289814): TBC1 domain family member 7 [K20396]
- Lamtor1 (127289476): ragulator complex protein LAMTOR1 [K20397]
- Lamtor2 (127284450): ragulator complex protein LAMTOR2 [K20398]
- Lamtor4 (127283749): ragulator complex protein LAMTOR4 [K20399]
- Tti1 (127290428): TELO2-interacting protein 1 homolog [K20403]
- Iml1 (127282441): SEA/GATOR complex protein SEA1/DEPDC5 [K20404]
- Nprl2 (127290138): nitrogen permease regulator 2 [K20405]
- Nprl3 (127282191): nitrogen permease regulator 3 [K20406]
- mio (127291698): SEA/GATOR complex protein SEA4/MIOS [K20407]
- Wdr24 (127283255): SEA/GATOR complex protein SEA2/WDR24 [K20408]
- Wdr59 (127283645): SEA/GATOR complex protein SEA3/WDR59 [K20409]
- Sin1 (127279998): target of rapamycin complex 2 subunit MAPKAP1/AVO1 [K20410]
